N(7)-methylguanine-tRNA biosynthesis in Pseudomonas orientalis

Class: tRNA modification. Proteins placed by automatic annotation (unreviewed entries).

Member: tRNA (guanine(46)-N(7))-methyltransferase (EC 2.1.1.33). Genes: trmB (SAMN04490197_3325, A0A1H2G6X1)
  guanosine(46) in tRNA + S-adenosyl-L-methionine = N(7)-methylguanosine(46) in tRNA + S-adenosyl-L-homocysteine [RHEA:42708]
